Biosynthesis of type II polyketide products - Streptomyces luteireticuli
KEGG pathway slua01057
Organism: Streptomyces luteireticuli (Prokaryotes > Bacteria > Actinomycetota > Streptomyces)
Derived from the reference map by orthology, which does not show that the pathway is active here.
Class: Metabolism > Metabolism of terpenoids and polyketides

[Reactions]
- Octaketide bicyclic intermediate => (S)-Chiral alcohol. Octaketide bicyclic intermediate + NADPH + H+ <=> (S)-Chiral alcohol + NADP+ (R09306, EC 1.1.1.-). Catalysed by ketoreductase RED1: AB8735_30595, AB8735_34875.
- (S)-Chiral alcohol <=> (S)-Hemiketal (R09307). Catalysed by ketoreductase RED1: AB8735_30595, AB8735_34875.
- (S)-Hemiketal => (S)-DNPA. (S)-Hemiketal <=> (S)-DNPA + H2O (R09308, EC 4.2.1.-). Catalysed by ketoreductase RED1: AB8735_30595, AB8735_34875.
- 7,9,12-Octaketide intermediate 3 => Octaketide bicyclic intermediate. 7,9,12-Octaketide intermediate 3 <=> Octaketide bicyclic intermediate + H2O (R09305, EC 4.-.-.-). Catalysed by cyclase: AB8735_09390.
